Chloroalkane and chloroalkene degradation in unclassified Christensenellaceae-Catabacteriaceae (metagenomic species pangenome msp_1072)
Subsystem of Gut microbiome atlas model msp_1072, a genome-scale metabolic model of unclassified Christensenellaceae-Catabacteriaceae (metagenomic species pangenome msp_1072). It holds 5 reactions.
The model file names no subsystems; reactions are grouped by the subsystem or pathway that their identifiers have in BiGG, VMH, KEGG or MetaCyc, so a group may be only a fragment of its pathway.

reaction | equation | compartment | EC | gene rule | PMID
rxn03598: Chloroacetaldehyde:NAD+ oxidoreductase | H2O + NAD + 2-Chloroethanal => NADH + 2 H+ + Chloroacetic acid | cytosol | 1.2.1.3 | - | -
rxn14054: trans-3-Chloro-2-propene-1-ol:NAD+ oxidoreductase | NAD + trans-3-Chloro-2-propene-1-ol <=> NADH + H+ + 3-Chloroallyl aldehyde | cytosol | 1.1.1.1 | - | -
rxn03552 | H2O + 3-Chloroallyl aldehyde => 3 H+ + trans-3-Chloroacrylic acid | cytosol | 1.2.1.3 | - | -
rxn14089: cis-3-Chloro-2-propene-1-ol:NAD+ oxidoreductase | NAD + cis-3-Chloro-2-propene-1-ol <=> NADH + H+ + cis-3-Chloroallyl aldehyde | cytosol | 1.1.1.1 | - | -
rxn06890 | H2O + cis-3-Chloroallyl aldehyde => 3 H+ + cis-3-Chloroacrylic acid | cytosol | 1.2.1.3 | - | -